Hexose metabolism in Actinoplanes digitatis

Class: Carbohydrate metabolism. Proteins placed by automatic annotation (unreviewed entries).

Member: aldose 1-epimerase (EC 5.1.3.3). Genes: BJ971_005096 (A0A7W7MSD2)
  alpha-D-glucose = beta-D-glucose [RHEA:10264]
